Terpenoid backbone biosynthesis - Mirounga angustirostris (Northern elephant seal)
KEGG pathway mano00900
Organism: Mirounga angustirostris (Northern elephant seal) (Eukaryotes > Animals > Mammals > Carnivora)
Projected from a reference pathway through KEGG orthologs, so not all of it need apply to this organism.
Only part of this genome's gene assignments is listed here.
Class: Metabolism > Metabolism of terpenoids and polyketides

[C10-C20 isoprenoid biosynthesis, non-plant eukaryotes (module M00367, complete in this genome)]
1. Dimethylallyl diphosphate + Isopentenyl diphosphate => Geranyl diphosphate. Dimethylallyl diphosphate + Isopentenyl diphosphate <=> Diphosphate + Geranyl diphosphate (R01658, EC 2.5.1.1). Catalysed by farnesyl diphosphate synthase: FDPS (123845775), 123848200; geranylgeranyl diphosphate synthase, type III: GGPS1 (123846400).
2. Geranyl diphosphate + Isopentenyl diphosphate => trans,trans-Farnesyl diphosphate. Geranyl diphosphate + Isopentenyl diphosphate <=> Diphosphate + trans,trans-Farnesyl diphosphate (R02003, EC 2.5.1.10). Catalysed by farnesyl diphosphate synthase: FDPS, 123848200; geranylgeranyl diphosphate synthase, type III: GGPS1.
3. trans,trans-Farnesyl diphosphate + Isopentenyl diphosphate => Geranylgeranyl diphosphate. trans,trans-Farnesyl diphosphate + Isopentenyl diphosphate <=> Diphosphate + Geranylgeranyl diphosphate (R02061, EC 2.5.1.29). Catalysed by geranylgeranyl diphosphate synthase, type III: GGPS1.

[C5 isoprenoid biosynthesis, mevalonate pathway (module M00095, partly present)]
1. Acetyl-CoA <=> Acetoacetyl-CoA. 2 Acetyl-CoA <=> CoA + Acetoacetyl-CoA (R00238, EC 2.3.1.9). Catalysed by acetyl-CoA C-acetyltransferase: ACAT2 (123836794), ACAT1 (123857852).
2. Acetoacetyl-CoA + Acetyl-CoA => (S)-3-Hydroxy-3-methylglutaryl-CoA. (S)-3-Hydroxy-3-methylglutaryl-CoA + CoA <=> Acetyl-CoA + H2O + Acetoacetyl-CoA (R01978, EC 2.3.3.10). Catalysed by hydroxymethylglutaryl-CoA synthase: HMGCS2 (123859200), HMGCS1 (123863838).
3. (S)-3-Hydroxy-3-methylglutaryl-CoA => (R)-Mevalonate. (R)-Mevalonate + CoA + 2 NADP+ <=> (S)-3-Hydroxy-3-methylglutaryl-CoA + 2 NADPH + 2 H+ (R02082, EC 1.1.1.34). Catalysed by hydroxymethylglutaryl-CoA reductase (NADPH): HMGCR (123859085).
4. (R)-Mevalonate => (R)-5-Phosphomevalonate. ATP + (R)-Mevalonate <=> ADP + (R)-5-Phosphomevalonate (R02245, EC 2.7.1.36). Catalysed by mevalonate kinase: MVK (123852990).
5. (R)-5-Phosphomevalonate => (R)-5-Diphosphomevalonate. ATP + (R)-5-Phosphomevalonate <=> ADP + (R)-5-Diphosphomevalonate (R03245, EC 2.7.4.2). Catalysed by phosphomevalonate kinase: PMVK (123845748).
6. (R)-5-Diphosphomevalonate => Isopentenyl diphosphate. Reaction R01121.
7. Isopentenyl diphosphate <=> Dimethylallyl diphosphate. Reaction R01123.

[Further reactions]
trans,trans-Farnesyl diphosphate => ditrans,polycis-Polyprenyl diphosphate. trans,trans-Farnesyl diphosphate + n Isopentenyl diphosphate <=> ditrans,polycis-Polyprenyl diphosphate + n Diphosphate (R05556, EC 2.5.1.87). Catalysed by ditrans,polycis-polyprenyl diphosphate synthase: DHDDS (123840581); dehydrodolichyl diphosphate syntase complex subunit NUS1: NUS1 (123836395).
trans,trans-Farnesyl diphosphate => all-trans-Decaprenyl diphosphate. trans,trans-Farnesyl diphosphate + 7 Isopentenyl diphosphate <=> all-trans-Decaprenyl diphosphate + 7 Diphosphate (R09249, EC 2.5.1.91). Catalysed by decaprenyl-diphosphate synthase subunit 2: PDSS2 (123836312).
trans,trans-Farnesyl diphosphate => S-Farnesyl protein. trans,trans-Farnesyl diphosphate + Protein-cysteine <=> S-Farnesyl protein + Diphosphate (R09844, EC 2.5.1.58). Catalysed by protein farnesyltransferase subunit beta: FNTB (123861695); protein farnesyltransferase/geranylgeranyltransferase type-1 subunit alpha: FNTA (123847991).
S-Farnesyl protein => Protein C-terminal S-farnesyl-L-cysteine. S-Farnesyl protein + H2O <=> Protein C-terminal S-farnesyl-L-cysteine + Peptide (R09845, EC 3.4.24.84). Catalysed by STE24 endopeptidase: ZMPSTE24 (123859750); intramembrane prenyl-peptidase: RCE1 (123856914).
Protein C-terminal S-farnesyl-L-cysteine => Protein C-terminal S-farnesyl-L-cysteine methyl ester. S-Adenosyl-L-methionine + Protein C-terminal S-farnesyl-L-cysteine <=> S-Adenosyl-L-homocysteine + Protein C-terminal S-farnesyl-L-cysteine methyl ester (R04496, EC 2.1.1.100). Catalysed by protein-S-isoprenylcysteine O-methyltransferase: ICMT (123860133).
Farnesylcysteine => 2-trans,6-trans-Farnesal. Farnesylcysteine + Oxygen + H2O <=> 2-trans,6-trans-Farnesal + L-Cysteine + Hydrogen peroxide (R09562, EC 1.8.3.5, 1.8.3.6). Catalysed by prenylcysteine oxidase / farnesylcysteine lyase: PCYOX1 (123851194).

[Modules complete in this genome]
C10-C20 isoprenoid biosynthesis, non-plant eukaryotes (M00367)
